Steroid degradation in Chryseobacterium nakagawai
Subsystem of 1241982.8 (emmamglass/ProbioticsAndWomensHealth), a genome-scale metabolic model of Chryseobacterium nakagawai. It holds 4 reactions and 4 genes.
The model file names no subsystems; reactions are grouped by the subsystem or pathway that their identifiers have in BiGG, VMH, KEGG or MetaCyc, so a group may be only a fragment of its pathway.
The model names genes by KEGG entries, such as hne:HNE_1461. These are probably homologs, not this organism's own genes.

- 5-Androstene-3,17-dione ⇌ Androstenedione in the cytosol. 5-androstene-3,17-dione delta5-delta4-isomerase (EC 5.3.3.1), encoded by hne:HNE_1461.
- Cholesterol + NAD ⇌ Cholestenone + NADH + H+ in the cytosol. Cholesterol:Nad+ 3-Oxidoreductase (EC 1.1.1.145, 5.3.3.1), encoded by mul:MUL_0172.
- O2 + Cholesterol → Cholestenone + H2O2 in the cytosol. Cholesterol:oxygen oxidoreductase (EC 1.1.3.6), encoded by cnk:EG343_18455.
- 3-Hydroxy-5,9,17-trioxo-4,5:9,10-disecoandrosta-1(10),2-dien-4-oate + H2O → 3-[(3aS,4S,7aS)-7a-methyl-1,5-dioxo-octahydro-1H-inden-4-yl]propanoate + (2Z,4Z)-2-hydroxyhexa-2,4-dienoate + H+ in the cytosol. 4,5:9,10-Diseco-3-Hydroxy-5,9,17-Trioxoandrosta-1(10),2-Diene-4-Oate Hydrolase ( (2Z,4Z)-2-Hydroxyhexa-2,4-Dienoate-Forming) (EC 3.7.1.17), encoded by halc:EY643_13300.